A KEGG organism pathway
Organism: Candidatus Hepatoplasma crinochetorum (Prokaryotes > Bacteria > Mycoplasmatota > Hepatoplasma)
Derived from the reference map by orthology, which does not show that the pathway is active here.

Genes
  rpoB (X271_00501): DNA-directed RNA polymerase subunit beta [K03043; EC 2.7.7.6]
  rpoC (X271_00500): DNA-directed RNA polymerase subunit beta' [K03046; EC 2.7.7.6]
  rpoA (X271_00322): DNA-directed RNA polymerase subunit alpha [K03040; EC 2.7.7.6]

Name of this pathway: RNA polymerase - Candidatus Hepatoplasma crinochetorum
KEGG pathway hcr03020
Class: Genetic Information Processing > Transcription
